Target: AKR1B1
Organism: Homo sapiens
Evidence: text mining, prediction, high-throughput screens or automatic expansion of pathway diagrams; not curated as such by hand
Identifier: P15121
Protein name: Aldo-keto reductase family 1 member B1

Text-mined or predicted regulation:
- NFAT5 (Nuclear factor of activated T-cells 5) induces transcription of AKR1B1 [ExTRI; PMID 17556390, 24771694]
- E2F4 (Transcription factor E2F4) regulates transcription of AKR1B1 [HTRIdb, PAZAR, DoRothEA confidence D; PMID 17531812]
- FOSB+JUN complex induces transcription of AKR1B1 [ExTRI; PMID 18315703]
- FOSB+JUNB complex induces transcription of AKR1B1 [ExTRI; PMID 18315703]
- FOSB+JUND complex induces transcription of AKR1B1 [ExTRI; PMID 18315703]
- FOSL1+JUN complex induces transcription of AKR1B1 [ExTRI; PMID 18315703]
- FOSL1+JUNB complex induces transcription of AKR1B1 [ExTRI; PMID 18315703]
- FOSL1+JUND complex induces transcription of AKR1B1 [ExTRI; PMID 18315703]
- FOSL2+JUN complex induces transcription of AKR1B1 [ExTRI; PMID 18315703]
- FOSL2+JUNB complex induces transcription of AKR1B1 [ExTRI; PMID 18315703]
- FOSL2+JUND complex induces transcription of AKR1B1 [ExTRI; PMID 18315703]
- FOS+JUN complex induces transcription of AKR1B1 [ExTRI; PMID 18315703]
- FOS+JUNB complex induces transcription of AKR1B1 [ExTRI; PMID 18315703]
- FOS+JUND complex induces transcription of AKR1B1 [ExTRI; PMID 18315703]
- JUN complex induces transcription of AKR1B1 [ExTRI; PMID 18315703]
- JUNB complex induces transcription of AKR1B1 [ExTRI; PMID 18315703]
- JUNB+JUND complex induces transcription of AKR1B1 [ExTRI; PMID 18315703]
- JUND complex induces transcription of AKR1B1 [ExTRI; PMID 18315703]
- JUN+JUNB complex induces transcription of AKR1B1 [ExTRI; PMID 18315703]
- JUN+JUND complex induces transcription of AKR1B1 [ExTRI; PMID 18315703]
- NR5A1 (Steroidogenic factor 1) induces transcription of AKR1B1 [ExTRI; PMID 12697720]
- USF1 (Upstream stimulatory factor 1) induces transcription of AKR1B1 [ExTRI; PMID 17124385]
- Transcription factors without a cited paper, each regulates transcription of AKR1B1: CEBPA, CTCF, ESR1, ETS1, FOS, FOXA1, GATA3, HNF4A, STAT1, TFAP2C, VDR, ZNF263 [PAZAR, DoRothEA confidence D]; HOXB13, RARA, SMAD3, SMAD4, SP1 [RegNetwork, TRED, DoRothEA confidence D]